A KEGG organism pathway
Organism: Actinosynnema mirum (Prokaryotes > Bacteria > Actinomycetota > Actinosynnema)
Projected from a reference pathway through KEGG orthologs, so not all of it need apply to this organism.

Reaction sequence 1 (genes listed for only part of it):
1) Pyruvate => (R)-2-Methylmalate. Reaction R07399. No gene is listed for this step.
2) (R)-2-Methylmalate <=> 2-Methylmaleate. (R)-2-Methylmalate <=> 2-Methylmaleate + H2O (R03896, EC 4.2.1.35). Catalysed by 3-isopropylmalate/(R)-2-methylmalate dehydratase large subunit: Amir_6006; 3-isopropylmalate/(R)-2-methylmalate dehydratase small subunit: Amir_6005.
3) 2-Methylmaleate <=> D-erythro-3-Methylmalate. 2-Methylmaleate + H2O <=> D-erythro-3-Methylmalate (R03898, EC 4.2.1.35). Catalysed by 3-isopropylmalate/(R)-2-methylmalate dehydratase large subunit: Amir_6006; 3-isopropylmalate/(R)-2-methylmalate dehydratase small subunit: Amir_6005.
4) D-erythro-3-Methylmalate <=> 2-Oxobutanoate. 2-Oxobutanoate + CO2 + NADH + H+ <=> D-erythro-3-Methylmalate + NAD+ (R00994, EC 1.1.1.85). Catalysed by 3-isopropylmalate dehydrogenase: Amir_6014.

Further reactions:
- Pyruvate => (S)-2-Acetolactate. (S)-2-Acetolactate + CO2 <=> 2 Pyruvate (R00226, EC 2.2.1.6). Catalysed by acetolactate synthase I/II/III large subunit: Amir_2846, Amir_4859, Amir_6021; acetolactate synthase I/III small subunit: Amir_6020.
- Itaconate <=> Itaconyl-CoA. ATP + Itaconate + CoA <=> ADP + Orthophosphate + Itaconyl-CoA (R02404, EC 6.2.1.5). Catalysed by succinyl-CoA synthetase alpha subunit: Amir_6507; succinyl-CoA synthetase beta subunit: Amir_6508.

Name of this pathway: C5-Branched dibasic acid metabolism - Actinosynnema mirum
KEGG pathway ami00660
Class: Metabolism > Carbohydrate metabolism
